MapMan bin: Protein translocation > nucleus > nuclear pore complex (NPC) > transmembrane ring > nucleoporin (NDC1)
Species: Beta vulgaris subsp. vulgaris
Database: MapMan bin assignment (MapMan store resource 534)
Identifier: 23.5.1.4.2
Parent bin: Protein translocation > nucleus > nuclear pore complex (NPC) > transmembrane ring

Genes assigned to this bin (1):
- bv8_188730_hcdh
